Organism: Strix occidentalis caurina. Proteins placed by automatic annotation (unreviewed entries).

Other members. Genes: ENSSOCG00000009901.1 (A0A8D0FDC9), ENSSOCG00000012664.1 (A0A8D0FIB0)

Pathway: malonyl-CoA biosynthesis (lipid metabolism) in Strix occidentalis caurina.
